Organism: Rattus norvegicus (translated from human by orthology)
Evidence: text mining, prediction, high-throughput screens or automatic expansion of pathway diagrams; not curated as such by hand

Text-mined or predicted regulation:
Transcription factors without a cited paper, each regulates transcription of [this gene product]: A0A8I5ZMQ8, E2f4, Egr1, Esr1, Ets1, Gata2, Gata3, Hnf4a, Tfap2c [PAZAR, DoRothEA confidence D]; A0A8I6AE94 [ReMap, DoRothEA confidence D]; Foxa1 [ENCODE-proximal, PAZAR, DoRothEA confidence D]; Gata1, Nr3c1 [ENCODE-proximal]

Target: A6I4F6
Identifier: A6I4F6